Threonine and Lysine Metabolism in Polynucleobacter cosmopolitanus MWH MoIso2
Subsystem of EMBL GEMs Polynucleobacter cosmopolitanus MWH MoIso2, a genome-scale metabolic model of Polynucleobacter cosmopolitanus MWH MoIso2. It holds 13 reactions and 15 genes.
The model file names no subsystems; reactions are grouped by the subsystem or pathway that their identifiers have in BiGG, VMH, KEGG or MetaCyc, so a group may be only a fragment of its pathway.

reaction | equation | compartment | EC | gene rule | PMID
ASAD: Aspartate-semialdehyde dehydrogenase | L-Aspartate 4-semialdehyde + NADP+ + Phosphate <-> 4-Phospho-L-aspartate + H+ + NADPH | cytosol | 1.2.1.11 | WP_089515853.1 | -
ASPK: Aspartate kinase | L-Aspartate + ATP <-> 4-Phospho-L-aspartate + ADP | cytosol | 2.7.2.4 | WP_089515970.1 | -
ATHRDHr: L-allo-threonine dehydrogenase | L-Allo-threonine + NADP+ <-> L-2-Amino-3-oxobutanoate + H+ + NADPH | cytosol | 1.1.1.381 | WP_089515593.1 or WP_089516316.1 | -
DHDPS: Dihydrodipicolinate synthase | L-Aspartate 4-semialdehyde + Pyruvate -> 2,3-Dihydrodipicolinate + H+ + 2 H2O | cytosol | - | WP_089515752.1 or WP_089516000.1 | -
DHDPRy: Dihydrodipicolinate reductase (NADPH) | 2,3-Dihydrodipicolinate + H+ + NADPH -> NADP+ + 2,3,4,5-Tetrahydrodipicolinate | cytosol | 1.3.1.26 | WP_089515584.1 | -
THDPS: Tetrahydrodipicolinate succinylase | H2O + Succinyl-CoA + 2,3,4,5-Tetrahydrodipicolinate -> CoA + N-Succinyl-2-L-amino-6-oxoheptanedioate | cytosol | 2.3.1.117 | WP_089515223.1 or WP_089516622.1 | -
SDPTA: Succinyldiaminopimelate transaminase | 2-Oxoglutarate + N-Succinyl-LL-2,6-diaminoheptanedioate <-> L-Glutamate + N-Succinyl-2-L-amino-6-oxoheptanedioate | cytosol | 2.6.1.17 | - | -
HSK: Homoserine kinase | ATP + L-Homoserine -> ADP + H+ + O-Phospho-L-homoserine | cytosol | 2.7.1.39 | WP_089514642.1 | -
THRS: Threonine synthase | H2O + O-Phospho-L-homoserine -> Phosphate + L-Threonine | cytosol | 4.2.3.1 | WP_089516515.1 | -
SDPDS: Succinyl-diaminopimelate desuccinylase | H2O + N-Succinyl-LL-2,6-diaminoheptanedioate -> LL-2,6-Diaminoheptanedioate + Succinate | cytosol | 3.5.1.18 | WP_089516621.1 | -
DAPE: Diaminopimelate epimerase | LL-2,6-Diaminoheptanedioate <-> Meso-2,6-Diaminoheptanedioate | cytosol | 5.1.1.7 | WP_089514896.1 | -
DAPDC: Diaminopimelate decarboxylase | Meso-2,6-Diaminoheptanedioate + H+ -> CO2 + L-Lysine | cytosol | 4.1.1.20 | WP_089515019.1 | -
LYSDC: Lysine decarboxylase | H+ + L-Lysine -> 1,5-Diaminopentane + CO2 | cytosol | 4.1.1.18 | WP_089515363.1 | -

Genes: WP_089515853.1, WP_089515970.1, WP_089515593.1, WP_089516316.1, WP_089515019.1, WP_089514896.1, WP_089515584.1, WP_089515752.1, WP_089516000.1, WP_089514642.1, WP_089515363.1, WP_089516621.1, WP_089515223.1, WP_089516622.1, WP_089516515.1